Organism: Nesterenkonia sandarakina. Proteins placed by automatic annotation (unreviewed entries).

Other members. Genes: pup (AVL63_06635, A0A0W8IDW7), pafA (AVL63_06630, A0A0W8IDX0)

Pathway: proteasomal Pup-dependent pathway (protein degradation) in Nesterenkonia sandarakina.
